# Lipid metabolism > fatty acid biosynthesis > fatty acid desaturation > delta-7/delta-9 fatty acid desaturase (FAD5/ADS)

Organism: Lonicera japonica
Source: MapMan bin assignment (PLAZA 5.0)

Genes assigned to this bin (10):
Lj2A777G20, Lj2A779G7, Lj2A782T6, Lj2A784G10, Lj2A902G7, Lj2A903G7, Lj2C780G0, Lj2C790G0, Lj2C911G7, Lj9A500T79

Identifier: 5.1.7.5
Parent bin: Lipid metabolism > fatty acid biosynthesis > fatty acid desaturation
